# Steroid degradation - Actinomadura sp. WMMB 499
KEGG pathway actw00984
Organism: Actinomadura sp. WMMB 499 (Prokaryotes > Bacteria > Actinomycetota > Actinomadura)
Derived from the reference map by orthology, which does not show that the pathway is active here.
Class: Metabolism > Xenobiotics biodegradation and metabolism

Reactions:
  Cholesterol => Cholest-4-en-3-one. Cholesterol + Oxygen <=> Cholest-4-en-3-one + Hydrogen peroxide (R01459, EC 1.1.3.6). Catalysed by cholesterol oxidase: F7P10_04165, F7P10_15465, F7P10_23685, F7P10_25470, F7P10_31150, F7P10_38825.
  Cholest-4-en-3-one => Delta4-Dafachronic acid. Cholest-4-en-3-one + 6 Reduced ferredoxin + 6 H+ + 3 Oxygen <=> Delta4-Dafachronic acid + 6 Oxidized ferredoxin + 4 H2O (R11357, EC 1.14.15.29). Catalysed by cholest-4-en-3-one 26-monooxygenase: F7P10_32425, F7P10_32430.
  Androstenedione => Androsta-1,4-diene-3,17-dione. Androstenedione + Acceptor <=> Androsta-1,4-diene-3,17-dione + Reduced acceptor (R09884, EC 1.3.99.4). Catalysed by 3-oxosteroid 1-dehydrogenase: F7P10_03570, F7P10_28345.
  Androsta-1,4-diene-3,17-dione => 9alpha-Hydroxyandrosta-1,4-diene-3,17-dione. Androsta-1,4-diene-3,17-dione + 2 Reduced ferredoxin + 2 H+ + Oxygen <=> 9alpha-Hydroxyandrosta-1,4-diene-3,17-dione + 2 Oxidized ferredoxin + H2O (R09860, EC 1.14.15.30). Catalysed by 3-ketosteroid 9alpha-monooxygenase subunit A: F7P10_03565, F7P10_28445; 3-ketosteroid 9alpha-monooxygenase subunit B: F7P10_14665, F7P10_28350, F7P10_38145.
  3-Hydroxy-9,10-secoandrosta-1,3,5(10)-triene-9,17-dione => 3,4-Dihydroxy-9,10-secoandrosta-1,3,5(10)-triene-9,17-dione. 3-Hydroxy-9,10-secoandrosta-1,3,5(10)-triene-9,17-dione + Reduced FMN + Oxygen <=> 3,4-Dihydroxy-9,10-secoandrosta-1,3,5(10)-triene-9,17-dione + FMN + H2O (R09819, EC 1.14.14.12). Catalysed by 3-hydroxy-9,10-secoandrosta-1,3,5(10)-triene-9,17-dione monooxygenase: F7P10_01840, F7P10_01860, F7P10_03580, F7P10_09715, F7P10_28355, F7P10_28450; 3-hydroxy-9,10-secoandrosta-1,3,5(10)-triene-9,17-dione monooxygenase reductase component: F7P10_01845, F7P10_28335.
  3,4-Dihydroxy-9,10-secoandrosta-1,3,5(10)-triene-9,17-dione => 3-Hydroxy-5,9,17-trioxo-4,5:9,10-disecoandrosta-1(10),2-dien-4-oate. 3,4-Dihydroxy-9,10-secoandrosta-1,3,5(10)-triene-9,17-dione + Oxygen <=> 3-Hydroxy-5,9,17-trioxo-4,5:9,10-disecoandrosta-1(10),2-dien-4-oate (R04597, EC 1.13.11.25). Catalysed by 3,4-dihydroxy-9,10-secoandrosta-1,3,5(10)-triene-9,17-dione 4,5-dioxygenase: F7P10_28360.
  3-[(3aS,4S,7aS)-7a-Methyl-1,5-dioxo-octahydro-1H-inden-4-yl]propanoate => 3-[(3aS,4S,7aS)-7a-Methyl-1,5-dioxo-octahydro-1H-inden-4-yl]propanoyl-CoA. ATP + 3-[(3aS,4S,7aS)-7a-Methyl-1,5-dioxo-octahydro-1H-inden-4-yl]propanoate + CoA <=> AMP + Diphosphate + 3-[(3aS,4S,7aS)-7a-Methyl-1,5-dioxo-octahydro-1H-inden-4-yl]propanoyl-CoA (R10769, EC 6.2.1.41). Catalysed by HIP---CoA ligase: F7P10_03615, F7P10_29035, F7P10_38160.
  3-[(3aS,4S,5R,7aS)-5-Hydroxy-7a-methyl-1-oxooctahydro-1H-inden-4-yl]-3-oxopropanoyl-CoA => Acetyl-CoA + (3aS,4S,5R,7aS)-5-Hydroxy-7a-methyl-1-oxooctahydro-1H-indene-4-carboxyl-CoA. 3-[(3aS,4S,5R,7aS)-5-Hydroxy-7a-methyl-1-oxooctahydro-1H-inden-4-yl]-3-oxopropanoyl-CoA + CoA <=> (3aS,4S,5R,7aS)-5-Hydroxy-7a-methyl-1-oxooctahydro-1H-indene-4-carboxyl-CoA + Acetyl-CoA (R13479, EC 2.3.1.16). Catalysed by acetyl-CoA acyltransferase: F7P10_04260, F7P10_05685, F7P10_09500, F7P10_14910, F7P10_31240, F7P10_38215.
  9-Carboxy-6-methyl-3,7-dioxononanoyl-CoA => Acetyl-CoA + 7-Carboxy-4-methyl-5-oxoheptanoyl-CoA. 9-Carboxy-6-methyl-3,7-dioxononanoyl-CoA + CoA <=> 7-Carboxy-4-methyl-5-oxoheptanoyl-CoA + Acetyl-CoA (R13483, EC 2.3.1.16). Catalysed by acetyl-CoA acyltransferase: F7P10_04260, F7P10_05685, F7P10_09500, F7P10_14910, F7P10_31240, F7P10_38215.
  7-Carboxy-4-methyl-5-oxoheptanoyl-CoA => (2E)-7-Carboxy-4-methyl-5-oxohept-2-enoyl-CoA. 7-Carboxy-4-methyl-5-oxoheptanoyl-CoA + Acceptor <=> (2E)-7-Carboxy-4-methyl-5-oxohept-2-enoyl-CoA + Reduced acceptor (R13484, EC 1.3.99.-). Catalysed by acyl-CoA dehydrogenase: F7P10_29045.
  (2E)-7-Carboxy-4-methyl-5-oxohept-2-enoyl-CoA => 7-Carboxy-3-hydroxy-4-methyl-5-oxoheptanoyl-CoA. (2E)-7-Carboxy-4-methyl-5-oxohept-2-enoyl-CoA + H2O <=> 7-Carboxy-3-hydroxy-4-methyl-5-oxoheptanoyl-CoA (R13485, EC 4.2.1.-). Catalysed by enoyl-CoA hydratase: F7P10_29050, F7P10_38075.
  Delta4-Dafachronic acid => (25S)-3-Oxocholest-4-en-26-oyl-CoA. ATP + Delta4-Dafachronic acid + CoA <=> AMP + Diphosphate + (25S)-3-Oxocholest-4-en-26-oyl-CoA (R10770, EC 6.2.1.42). Catalysed by 3-oxocholest-4-en-26-oate---CoA ligase: F7P10_13525, F7P10_22090, F7P10_26225.
  Cholest-4-en-3-one => (25R)-3-Oxocholest-4-en-26-oate. Cholest-4-en-3-one + 6 Reduced [2Fe-2S] ferredoxin + 3 Oxygen <=> (25R)-3-Oxocholest-4-en-26-oate + 6 Oxidized [2Fe-2S] ferredoxin + 4 H2O (R11361, EC 1.14.15.28). Catalysed by cholest-4-en-3-one 26-monooxygenase: F7P10_01990.
  (25R)-3-Oxocholest-4-en-26-oate => (25R)-3-Oxocholest-4-en-26-oyl-CoA. (25R)-3-Oxocholest-4-en-26-oate + ATP + CoA <=> (25R)-3-Oxocholest-4-en-26-oyl-CoA + AMP + Diphosphate (R13461, EC 6.2.1.42). Catalysed by 3-oxocholest-4-en-26-oate---CoA ligase: F7P10_13525, F7P10_22090, F7P10_26225.
  (25R)-3-Oxocholest-4-en-26-oyl-CoA <=> (25S)-3-Oxocholest-4-en-26-oyl-CoA (R13462, EC 5.1.99.4). Catalysed by alpha-methylacyl-CoA racemase: F7P10_04750, F7P10_14880.
  5alpha-Androstane-3,17-dione => Androstenedione. 5alpha-Androstane-3,17-dione + Acceptor <=> Androstenedione + Reduced acceptor (R01834, EC 1.3.99.5). Catalysed by 3-oxo-5alpha-steroid 4-dehydrogenase: F7P10_05400, F7P10_28365.
  5-Androstene-3,17-dione <=> Androstenedione (R09955, EC 5.3.3.1). Catalysed by steroid Delta-isomerase: F7P10_02755, F7P10_02765, F7P10_07420, F7P10_31110.
  3,24-Dioxocholest-4-en-26-oyl-CoA => Propanoyl-CoA + 3-Oxochol-4-en-24-oyl-CoA. 3,24-Dioxocholest-4-en-26-oyl-CoA + CoA <=> 3-Oxochol-4-en-24-oyl-CoA + Propanoyl-CoA (R13467, EC 2.3.1.16). Catalysed by acetyl-CoA acyltransferase: F7P10_04260, F7P10_05685, F7P10_09500, F7P10_14910, F7P10_31240, F7P10_38215.
  3,22-Dioxochol-4-en-24-oyl-CoA => Acetyl-CoA + 3-Oxopregnene-20-carboxyl-CoA. 3,22-Dioxochol-4-en-24-oyl-CoA + CoA <=> 3-Oxopregnene-20-carboxyl-CoA + Acetyl-CoA (R13471, EC 2.3.1.16). Catalysed by acetyl-CoA acyltransferase: F7P10_04260, F7P10_05685, F7P10_09500, F7P10_14910, F7P10_31240, F7P10_38215.
  3-Oxopregnene-20-carboxyl-CoA => 3-Oxo-4,17-pregnadiene-20-carboxyl-CoA. 3-Oxopregnene-20-carboxyl-CoA + Acceptor <=> 3-Oxo-4,17-pregnadiene-20-carboxyl-CoA + Reduced acceptor (R13472). Catalysed by 3-oxo-4-pregnene-20-carboxyl-CoA dehydrogenase beta subunit: F7P10_32655.
